Organism: Deferribacter autotrophicus. Proteins placed by automatic annotation (unreviewed entries).

Sub-pathway: 7,8-dihydroneopterin triphosphate from GTP
Step 1 of 1: GTP cyclohydrolase I (EC 3.5.4.16). Genes: folE2 (FHQ18_03675, A0A5A8F8U6)
  GTP + H2O = 7,8-dihydroneopterin 3'-triphosphate + formate + H(+) [RHEA:17473]

Pathway: 7,8-dihydroneopterin triphosphate biosynthesis (cofactor biosynthesis) in Deferribacter autotrophicus.
